# RNA biosynthesis > RNA polymerase II-dependent transcription > transcription initiation > TATA box-binding protein (TBP) regulation > TBP-associated factor (MOT1)

Organism: Triticum aestivum
Source: MapMan bin assignment (PLAZA 5.0)

Genes assigned to this bin (3):
- LOC123071000 (TATA-binding protein-associated factor BTAF1)
- LOC123183411 (TATA-binding protein-associated factor BTAF1)
- LOC123149857 (TATA-binding protein-associated factor BTAF1)

Identifier: 15.3.3.6.2
Parent bin: RNA biosynthesis > RNA polymerase II-dependent transcription > transcription initiation > TATA box-binding protein (TBP) regulation
